Organism: Oryza sativa Kitaake
Source: MapMan bin assignment (PLAZA 5.0)

Bifunctional kinase and ribonuclease (1):
OsKitaake07g137200

Transcription factor (2):
OsKitaake06g218400 OsKitaake07g249500

Regulatory mediator (18):
OsKitaake07g015900, OsKitaake01g078000, OsKitaake07g015700, OsKitaake07g013800, OsKitaake11g234000, OsKitaake05g271600, OsKitaake01g263700, OsKitaake11g185000, OsKitaake07g015300, OsKitaake07g015100, OsKitaake11g185200, OsKitaake10g159900, OsKitaake11g184900, OsKitaake07g013900, OsKitaake07g015500, OsKitaake12g178500, OsKitaake07g015200, OsKitaake06g178200

MapMan bin: Multi-process regulation > UPR (Unfolded Protein Response) signalling > IRE1-bZIP60 pathway
Identifier: 27.11.1
Parent bin: Multi-process regulation > UPR (Unfolded Protein Response) signalling
Child terms with annotated genes: Multi-process regulation > UPR (Unfolded Protein Response) signalling > IRE1-bZIP60 pathway > bifunctional protein kinase and ribonuclease (IRE1) (1); Multi-process regulation > UPR (Unfolded Protein Response) signalling > IRE1-bZIP60 pathway > transcription factor (bZIP60) (2); Multi-process regulation > UPR (Unfolded Protein Response) signalling > IRE1-bZIP60 pathway > regulatory mediator (SVB) (18)
